One subsystem of EMBL GEMs Luteimonas tolerans UM1, a genome-scale metabolic model of Luteimonas tolerans UM1: 3 reactions and 3 genes.
The model file names no subsystems; reactions are grouped by the subsystem or pathway that their identifiers have in BiGG, VMH, KEGG or MetaCyc, so a group may be only a fragment of its pathway.

1. Glycine C acetyltransferase  irreversible, EC 2.3.1.37
   L-2-Amino-3-oxobutanoate + Coenzyme A -> Acetyl-CoA + Glycine  (cytosol)
   Genes: WP_076587207.1

2. L-allo-Threonine Aldolase, EC 4.1.2.5
   L-Allo-threonine -> Acetaldehyde + Glycine  (cytosol)
   Genes: WP_076584606.1 or WP_076586483.1

3. Threonine aldolase, EC 4.1.2.5
   L-Threonine -> Acetaldehyde + Glycine  (cytosol)
   Genes: WP_076584606.1 or WP_076586483.1

Genes: WP_076587207.1, WP_076584606.1, WP_076586483.1

Subsystem: Glycine, serine, alanine, and threonine metabolism